A KEGG organism pathway
Organism: Trichoderma reesei RUT C-30 (Eukaryotes > Fungi > Ascomycetes > Sordariomycetes)
Projected from a reference pathway through KEGG orthologs, so not all of it need apply to this organism.

## Reactions
Globotriaosylceramide => Lactosylceramide. H2O + Globotriaosylceramide <=> D-Galactose + Lactosylceramide (R05961, EC 3.2.1.22). Catalysed by alpha-galactosidase: M419DRAFT_12566, M419DRAFT_32557, M419DRAFT_58886, M419DRAFT_6433, M419DRAFT_71638, M419DRAFT_84246, M419DRAFT_91133.
Globoside => Globotriaosylceramide. H2O + Globoside <=> N-Acetyl-D-galactosamine + Globotriaosylceramide (R05963, EC 3.2.1.52). Catalysed by hexosaminidase: M419DRAFT_104242, M419DRAFT_7256, M419DRAFT_99285.

The pathway described above: Glycosphingolipid biosynthesis - globo and isoglobo series - Trichoderma reesei RUT C-30
KEGG pathway trr00603
Class: Metabolism > Glycan biosynthesis and metabolism
